Organism: Manihot esculenta
Source: MapMan bin assignment (MapMan store resource 540)

Genes assigned to this bin (1):
- LOC110623487 (sulfoquinovosyl transferase SQD2)

MapMan bin: Lipid metabolism > galactolipid and sulfolipid biosynthesis > UDP-sulfoquinovose:DAG sulfoquinovosyltransferase (SQD2)
Identifier: 5.3.7
Parent bin: Lipid metabolism > galactolipid and sulfolipid biosynthesis
